Pathway: Chemical carcinogenesis - receptor activation - Camelus dromedarius (Arabian camel)
KEGG pathway cdk05207
Organism: Camelus dromedarius (Arabian camel) (Eukaryotes > Animals > Mammals > Artiodactyla)
Derived from the reference map by orthology, which does not show that the pathway is active here.
Class: Human Diseases > Cancer: overview

Carcinogenesis is a multistage process that consists of initiation, promotion, and progression stages. Chemicals or environmental factors may act at any of these stages to induce and/or enhance the carcinogenic process. Based on their mode-of-action, carcinogens can be classified as genotoxic or non-genotoxic. Genotoxic agent begins their action at the deoxyribonucleic acid (DNA) level, causing DNA damage through several mechanisms. Non-genotoxic carcinogens are chemicals that cause the development of tumors through multiple non-genotoxic events and epigenetic alterations without direct interaction with DNA. One non-genotoxic mechanism involves receptor activation. Biological mechanisms involving receptor activation fall into two broad categories: (i) those that involve cell surface receptors and some intracellular receptors that activate signal transduction pathways, resulting in biological responses, including gene transcription, and (ii) those that involve intracellular receptors that translocate into the nucleus and act as transcription factors regulating gene expression. Both classes of receptors can be involved in mechanisms of carcinogenesis.

[Interactions and regulation (reference wiring, genes placed by orthology)]
  Nicotine activates CHRNA7, CHRNA4/CHRNB2, CHRNA3/CHRNB4 and CHRNA3/CHRNB2.
  CHRNA4/CHRNB2 activates JAK2.
  JAK2 activates STAT3.
  STAT3 induces expression of IKBKE and CCND1.
  CHRNA7 activates ARRB1/ARRB2 and JAK2.
  ARRB1/ARRB2 activates SRC.
  SRC activates RAF1.
  RAF1 activates RB1.
  RB1 has lost its interaction with E2F1.
  E2F1 induces expression of BIRC5, XIAP, CDC6 and CDC25A.
  4-(N-Nitrosomethylamino)-1-(3-pyridyl)-1-butanone activates CHRNA7, CHRNA4/CHRNB2, CHRNA3/CHRNB4 and CHRNA3/CHRNB2.
  N'-Nitrosonornicotine activates CHRNA7, CHRNA4/CHRNB2, CHRNA3/CHRNB4 and CHRNA3/CHRNB2.
  Calcium cation activates PIK3CA group (PIK3CA, PIK3CB, PIK3CD, PIK3R1, PIK3R3, PIK3R2) and HRAS/KRAS/NRAS.
  PIK3CA group activates Phosphatidylinositol-3,4,5-trisphosphate.
  Phosphatidylinositol-3,4,5-trisphosphate activates AKT2/AKT3/AKT1.
  AKT2/AKT3/AKT1 activates MTOR, NFKB1/RELA and BIRC5.
  HRAS/KRAS/NRAS activates RAF1.
  RAF1 activates MAP2K1/MAP2K2 by phosphorylation.
  MAP2K1/MAP2K2 activates MAPK1/MAPK3 by phosphorylation.
  MAPK1/MAPK3 activates FOS, JUN, MYC and BCL2.
  Serotonin indirectly activates PRKCA/PRKCB/PRKCG.
  PRKCA/PRKCB/PRKCG activates RAF1.
  Bombesin indirectly activates PRKCA/PRKCB/PRKCG.
  L-Adrenaline activates ADRB1/ADRB2/ADRB3.
  ADRB1/ADRB2/ADRB3 activates GNAS/105095655 [GNAS] and GNAI3/GNAI2/GNAI1.
  GNAI3/GNAI2/GNAI1 activates PIK3CA group.
  AKT2/AKT3/AKT1 inhibits BAD by phosphorylation.
  GNAS/105095655 [GNAS] activates ADCY1 group (ADCY1, ADCY2, ADCY3, ADCY4, ADCY5, ADCY6, ADCY7, ADCY8, ADCY9).
  ADCY1 group activates 3',5'-Cyclic AMP.
  3',5'-Cyclic AMP activates PRKACB/PRKACA.
  PRKACB/PRKACA activates CREB1 group (CREB1, ATF2, ATF4, CREB3L4, CREB3L2, CREB3, CREB3L3, CREB3L1, CREB5, ATF6B) by phosphorylation.
  L-Noradrenaline activates ADRB1/ADRB2/ADRB3.
  Nicotine activates ADRB1/ADRB2/ADRB3 and CHRNA9.
  CHRNA9 activates PIK3CA group.
  PIK3CA group activates RPS6KA2 group (RPS6KA2, RPS6KA3, RPS6KA6, RPS6KA1).
  AKT2/AKT3/AKT1 activates ESR1/ESR2 by phosphorylation.
  RPS6KA2 group activates ESR1/ESR2.
  4-(N-Nitrosomethylamino)-1-(3-pyridyl)-1-butanone activates ADRB1/ADRB2/ADRB3 and CHRNA9.
  Bisphenol A activates ESR1/ESR2.
  ESR1/ESR2 activates SRC.
  SRC activates HRAS/KRAS/NRAS.
  MAPK1/MAPK3 activates ESR1/ESR2 by phosphorylation.
  Estradiol-17beta activates ESR1/ESR2.
  Bisphenol A activates EGFR.
  EGFR activates GRB2.
  GRB2 activates SOS2/SOS1.
  SOS2/SOS1 activates HRAS/KRAS/NRAS.
  The complex of VDR/FOS/JUN + ESR1/ESR2 induces expression of CHRNA9 and CCND3.
  Arsenite/Sodium arsenite activates EGFR.
  EGFR activates PIK3CA group.
  AKT2/AKT3/AKT1 indirectly activates MTOR.
  MTOR inhibits EIF4EBP1 by phosphorylation.
  MTOR activates RPS6KB1/RPS6KB2 by phosphorylation.
  Progesterone activates PAQR7/PAQR8/PAQR5, PGR and AR.
  PAQR7/PAQR8/PAQR5 activates PIK3CA group.
  Medroxyprogesterone acetate activates PAQR7/PAQR8/PAQR5, the complex of PGR + SRC, PGR and AR.
  The complex of PGR + SRC activates PIK3CA group and GRB2.
  PGR induces expression of CCND1, TNFSF11, STAT5B/105090457 [STAT5A], BCL6, KLF5, KLF4, WNT1, NOTCH2 and JAG1.
  ESR1/ESR2 induces expression of EGF, FGF8 group (FGF8, FGF18, FGF6, FGF5, FGF22, FGF16, FGF9, FGF20, FGF17, FGF4, FGF7, FGF10, 116157091 [FGF]) and DLL3/DLL1/DLL4.
  2,3,7,8-Tetrachlorodibenzodioxin activates AHR.
  Benzo[a]pyrene activates AHR.
  Hexachlorobenzene activates AHR.
  3,3',4,4',5-Pentachlorobiphenyl activates AHR.
  DDT activates NR1I3.
  The complex of AHR + ARNT induces expression of 105087262 [CYP1A1], 105103641 [CYP1B1], EPHX1 group (EPHX1, EPHX2, EPHX3, EPHX4), GSTM4 group (GSTM4, GSTM3, MGST2, MGST3, GSTO1, MGST1, GSTA4, 105085651 [GST], 105085652 [GST], 105085653 [GST], 105095002 [GST], 105095202 [GST], 105095203 [GST], 105095284 [GST], 105099533 [GST], 105099534 [GST], 105099546 [GST], 105099547 [GST]), 105090959 [UGT] group (105090959 [UGT], 105090960 [UGT], 105090961 [UGT], 105101503 [UGT], 105101504 [UGT], 105105244 [UGT], 116158185 [UGT], 116158189 [UGT]) and 105093362 [CYP2B]/105093363 [CYP2B].
  Bis(2-ethylhexyl)phthalate activates PPARA.
  Di(2-ethylhexyl) adipate activates PPARA.
  Nafenopin activates PPARA.
  Clofibrate activates PPARA.
  Phenobarbital activates NR1I3.
  Gemfibrozil activates PPARA.
  Trichloroacetate activates PPARA.
  The complex of NR1I3 + RXRA/RXRB/RXRG induces expression of 105093362 [CYP2B]/105093363 [CYP2B], 105099349 [CYP3A]/105099350 [CYP3A] and 105087262 [CYP1A1]/105087261 [CYP1A2].
  PPARA binds RXRA/RXRB/RXRG.

[Genes]
  105090959: UDP-glucuronosyltransferase 2A3 isoform X1 [K00699; EC 2.4.1.17]
  105090960: UDP-glucuronosyltransferase 2C1-like isoform X1 [K00699; EC 2.4.1.17]
  105090961: LOW QUALITY PROTEIN: UDP-glucuronosyltransferase 2C1 [K00699; EC 2.4.1.17]
  105101503: UDP-glucuronosyltransferase 2B31-like [K00699; EC 2.4.1.17]
  105101504: LOW QUALITY PROTEIN: UDP-glucuronosyltransferase 2B31-like [K00699; EC 2.4.1.17]
  105105244: UDP-glucuronosyltransferase 1-1-like isoform X1 [K00699; EC 2.4.1.17]
  116158185: UDP-glucuronosyltransferase 2B31-like [K00699; EC 2.4.1.17]
  116158189: LOW QUALITY PROTEIN: UDP-glucuronosyltransferase 2B31-like [K00699; EC 2.4.1.17]
  105085651: glutathione S-transferase Mu 1 isoform X2 [K00799; EC 2.5.1.18]
  105085652: glutathione S-transferase Mu 1 [K00799; EC 2.5.1.18]
  105085653: glutathione S-transferase Mu 1-like isoform X2 [K00799; EC 2.5.1.18]
  GSTM4 (105085655): LOW QUALITY PROTEIN: glutathione S-transferase Mu 4 [K00799; EC 2.5.1.18]
  GSTM3 (105085656): glutathione S-transferase Mu 3 [K00799; EC 2.5.1.18]
  MGST2 (105087091): microsomal glutathione S-transferase 2 [K00799; EC 2.5.1.18]
  MGST3 (105092714): microsomal glutathione S-transferase 3 [K00799; EC 2.5.1.18]
  105095002: glutathione S-transferase omega-2 isoform X1 [K00799; EC 2.5.1.18]
  GSTO1 (105095004): glutathione S-transferase omega-1 [K00799; EC 2.5.1.18]
  105095202: glutathione S-transferase theta-1 isoform X1 [K00799; EC 2.5.1.18]
  105095203: glutathione S-transferase theta-3 [K00799; EC 2.5.1.18]
  105095284: glutathione S-transferase theta-4 isoform X1 [K00799; EC 2.5.1.18]
  MGST1 (105096502): microsomal glutathione S-transferase 1 [K00799; EC 2.5.1.18]
  105099533: glutathione S-transferase A1 isoform X1 [K00799; EC 2.5.1.18]
  105099534: glutathione S-transferase A2 [K00799; EC 2.5.1.18]
  GSTA4 (105099535): glutathione S-transferase A4 [K00799; EC 2.5.1.18]
  105099546: glutathione S-transferase-like [K00799; EC 2.5.1.18]
  105099547: glutathione S-transferase A4-like [K00799; EC 2.5.1.18]
  PIK3CA (105085928): phosphatidylinositol 4,5-bisphosphate 3-kinase catalytic subunit alpha isoform [K00922; EC 2.7.1.153]
  PIK3CB (105086305): phosphatidylinositol 4,5-bisphosphate 3-kinase catalytic subunit beta isoform [K00922; EC 2.7.1.153]
  PIK3CD (105107003): phosphatidylinositol 4,5-bisphosphate 3-kinase catalytic subunit delta isoform [K00922; EC 2.7.1.153]
  EPHX1 (105099693): epoxide hydrolase 1 [K01253; EC 3.3.2.9]
  BAD (105101547): bcl2-associated agonist of cell death isoform X1 [K02158]
  BCL2 (105088999): LOW QUALITY PROTEIN: apoptosis regulator Bcl-2 [K02161]
  CDC6 (105099022): cell division control protein 6 homolog isoform X1 [K02213]
  NFKB1 (105089560): nuclear factor NF-kappa-B p105 subunit isoform X1 [K02580]
  PIK3R1 (105084758): phosphatidylinositol 3-kinase regulatory subunit alpha isoform X1 [K02649]
  PIK3R3 (105092913): phosphatidylinositol 3-kinase regulatory subunit gamma isoform X2 [K02649]
  PIK3R2 (105101867): phosphatidylinositol 3-kinase regulatory subunit beta isoform X1 [K02649]
  PRKCA (105092299): protein kinase C alpha type isoform X1 [K02677; EC 2.7.11.13]
  HRAS (105105427): GTPase HRas isoform X1 [K02833]
  SOS2 (105091467): LOW QUALITY PROTEIN: son of sevenless homolog 2 [K03099]
  SOS1 (105103654): son of sevenless homolog 1 isoform X1 [K03099]
  WNT1 (105103785): proto-oncogene Wnt-1 [K03209]
  HSP90AB1 (105088639): heat shock protein HSP 90-beta [K04079]
  HSP90AA1 (105103462): heat shock protein HSP 90-alpha [K04079]
  ADRB1 (105104750): LOW QUALITY PROTEIN: beta-1 adrenergic receptor [K04141]
  ADRB2 (105097013): beta-2 adrenergic receptor [K04142]
  ADRB3 (105089947): beta-3 adrenergic receptor [K04143]
  CACNA1A (105100784): LOW QUALITY PROTEIN: voltage-dependent P/Q-type calcium channel subunit alpha-1A [K04344]
  PRKACB (105095035): cAMP-dependent protein kinase catalytic subunit beta isoform X1 [K04345; EC 2.7.11.11]
  PRKACA (105100776): cAMP-dependent protein kinase catalytic subunit alpha [K04345; EC 2.7.11.11]
  EGF (105089905): pro-epidermal growth factor isoform X1 [K04357]
  FGF8 (105084385): fibroblast growth factor 8 isoform X1 [K04358]
  FGF18 (105089379): fibroblast growth factor 18 isoform X1 [K04358]
  FGF6 (105091325): fibroblast growth factor 6 [K04358]
  FGF5 (105091789): fibroblast growth factor 5 isoform X1 [K04358]
  FGF22 (105093420): fibroblast growth factor 22 isoform X1 [K04358]
  FGF16 (105095567): fibroblast growth factor 16 [K04358]
  FGF9 (105096404): LOW QUALITY PROTEIN: fibroblast growth factor 9 [K04358]
  FGF20 (105102396): LOW QUALITY PROTEIN: fibroblast growth factor 20 [K04358]
  FGF17 (105102821): fibroblast growth factor 17 isoform X1 [K04358]
  FGF4 (105104468): fibroblast growth factor 4 [K04358]
  FGF7 (105104761): fibroblast growth factor 7 [K04358]
  FGF10 (105107148): fibroblast growth factor 10 [K04358]
  116157091: fibroblast growth factor 9 [K04358]
  EGFR (105105749): LOW QUALITY PROTEIN: epidermal growth factor receptor [K04361; EC 2.7.10.1]
  GRB2 (105104642): growth factor receptor-bound protein 2 [K04364]
  RAF1 (105093099): RAF proto-oncogene serine/threonine-protein kinase isoform X1 [K04366; EC 2.7.11.1]
  MAP2K1 (105093267): dual specificity mitogen-activated protein kinase kinase 1 [K04368; EC 2.7.12.2]
  MAP2K2 (105105302): dual specificity mitogen-activated protein kinase kinase 2 isoform X1 [K04369; EC 2.7.12.2]
  MAPK1 (105095214): mitogen-activated protein kinase 1 [K04371; EC 2.7.11.24]
  MAPK3 (105102769): mitogen-activated protein kinase 3 [K04371; EC 2.7.11.24]
  RPS6KA2 (105086277): ribosomal protein S6 kinase alpha-2 isoform X1 [K04373; EC 2.7.11.1]
  RPS6KA3 (105095315): ribosomal protein S6 kinase alpha-3 isoform X1 [K04373; EC 2.7.11.1]
  RPS6KA6 (105097177): ribosomal protein S6 kinase alpha-6 isoform X1 [K04373; EC 2.7.11.1]
  RPS6KA1 (105100692): ribosomal protein S6 kinase alpha-1 isoform X1 [K04373; EC 2.7.11.1]
  ATF4 (105091928): cyclic AMP-dependent transcription factor ATF-4 [K04374]
  MYC (105096445): myc proto-oncogene protein [K04377]
  FOS (105086086): proto-oncogene c-Fos [K04379]
  ARRB1 (105098223): beta-arrestin-1 isoform X1 [K04439]
  ARRB2 (105101482): beta-arrestin-2 [K04439]
  JAK2 (105101970): tyrosine-protein kinase JAK2 [K04447; EC 2.7.10.2]
  JUN (105092850): LOW QUALITY PROTEIN: transcription factor AP-1 [K04448]
  ATF2 (105097571): cyclic AMP-dependent transcription factor ATF-2 [K04450]
  AKT2 (105093393): RAC-beta serine/threonine-protein kinase isoform X1 [K04456; EC 2.7.11.1]
  AKT3 (105099264): RAC-gamma serine/threonine-protein kinase isoform X3 [K04456; EC 2.7.11.1]
  AKT1 (105104845): RAC-alpha serine/threonine-protein kinase isoform X1 [K04456; EC 2.7.11.1]
  CCND1 (105104393): LOW QUALITY PROTEIN: G1/S-specific cyclin-D1 [K04503]
  GNAI3 (105085647): guanine nucleotide-binding protein G(i) subunit alpha [K04630]
  GNAI2 (105087520): guanine nucleotide-binding protein G(i) subunit alpha-2 [K04630]
  GNAI1 (105100375): guanine nucleotide-binding protein G(i) subunit alpha-1 [K04630]
  105095655: neuroendocrine secretory protein 55 [K04632]
  GNAS (105095656): LOW QUALITY PROTEIN: guanine nucleotide-binding protein G(s) subunit alpha isoforms XLas [K04632]
  RPS6KB1 (105097829): ribosomal protein S6 kinase beta-1 isoform X1 [K04688; EC 2.7.11.1]
  RPS6KB2 (105104425): ribosomal protein S6 kinase beta-2 isoform X1 [K04688; EC 2.7.11.1]
  STAT3 (105090458): signal transducer and activator of transcription 3 isoform X1 [K04692]
  XIAP (105098886): E3 ubiquitin-protein ligase XIAP isoform X2 [K04725; EC 2.3.2.27]
  RELA (105102595): transcription factor p65 isoform X1 [K04735]
  CHRNA3 (105087217): neuronal acetylcholine receptor subunit alpha-3 [K04805]
  CHRNA4 (105103433): LOW QUALITY PROTEIN: neuronal acetylcholine receptor subunit alpha-4 [K04806]
  CHRNA7 (105104257): neuronal acetylcholine receptor subunit alpha-7 [K04809]
  CHRNA9 (105089330): neuronal acetylcholine receptor subunit alpha-9 [K04810]
  CHRNB2 (105089116): neuronal acetylcholine receptor subunit beta-2 [K04813]
  CHRNB4 (105087219): neuronal acetylcholine receptor subunit beta-4 [K04815]
  CACNA1B (105102103): LOW QUALITY PROTEIN: voltage-dependent N-type calcium channel subunit alpha-1B [K04849]
  CACNA1C (105100748): voltage-dependent L-type calcium channel subunit alpha-1C isoform X1 [K04850]
  CACNA1D (105093176): voltage-dependent L-type calcium channel subunit alpha-1D isoform X1 [K04851]
  CACNA1F (105103284): voltage-dependent L-type calcium channel subunit alpha-1F isoform X1 [K04853]
  CACNA1S (105090835): voltage-dependent L-type calcium channel subunit alpha-1S isoform X1 [K04857]
  VEGFA (105088633): vascular endothelial growth factor A [K05448]
  TNFSF11 (105089768): tumor necrosis factor ligand superfamily member 11 [K05473]
  SRC (105084996): proto-oncogene tyrosine-protein kinase Src isoform X1 [K05704; EC 2.7.10.2]
  CREB1 (105093562): cyclic AMP-responsive element-binding protein 1 isoform X2 [K05870]
  DLL3 (105093387): delta [K06051]
  DLL1 (105093899): delta [K06051]
  DLL4 (105096864): delta [K06051]
  JAG1 (105101195): jagged-1 [K06052]
  RB1 (105101803): LOW QUALITY PROTEIN: retinoblastoma-associated protein [K06618]
  CDC25A (105103857): M-phase inducer phosphatase 1 isoform X1 [K06645; EC 3.1.3.48]
  MTOR (105107024): serine/threonine-protein kinase mTOR isoform X1 [K07203; EC 2.7.11.1]
  EIF4EBP1 (105089940): eukaryotic translation initiation factor 4E-binding protein 1 [K07205]
  IKBKE (105098613): inhibitor of nuclear factor kappa-B kinase subunit epsilon [K07211; EC 2.7.11.10]
  PPARA (105091841): peroxisome proliferator-activated receptor alpha [K07294]
  105087262: cytochrome P450 1A1 isoform X1 [K07408; EC 1.14.14.1]
  105087261: cytochrome P450 1A2 [K07409; EC 1.14.14.1]
  105103641: cytochrome P450 1B1 [K07410; EC 1.14.14.1]
  105093362: LOW QUALITY PROTEIN: cytochrome P450 2B4 [K07412; EC 1.14.14.1]
  105093363: cytochrome P450 2B4 [K07412; EC 1.14.14.1]
  105099349: cytochrome P450 3A29-like isoform X1 [K07424; EC 1.14.14.1]
  105099350: cytochrome P450 3A12-like [K07424; EC 1.14.14.1]
  KRAS (105100066): GTPase KRas isoform X1 [K07827]
  NRAS (105089630): GTPase NRas [K07828]
  ADCY1 (105095715): adenylate cyclase type 1 [K08041; EC 4.6.1.1]
  ADCY2 (105094039): LOW QUALITY PROTEIN: adenylate cyclase type 2 [K08042; EC 4.6.1.1]
  ADCY3 (105100030): adenylate cyclase type 3 isoform X5 [K08043; EC 4.6.1.1]
  ADCY4 (105102432): adenylate cyclase type 4 isoform X1 [K08044; EC 4.6.1.1]
  ADCY5 (105090284): LOW QUALITY PROTEIN: adenylate cyclase type 5 [K08045; EC 4.6.1.1]
  ADCY6 (105103816): adenylate cyclase type 6 isoform X1 [K08046; EC 4.6.1.1]
  ADCY7 (105097528): adenylate cyclase type 7 isoform X1 [K08047; EC 4.6.1.1]
  ADCY8 (105096450): adenylate cyclase type 8 isoform X2 [K08048; EC 4.6.1.1]
  ADCY9 (105099828): adenylate cyclase type 9 [K08049; EC 4.6.1.1]
  RXRA (105106306): LOW QUALITY PROTEIN: retinoic acid receptor RXR-alpha [K08524]
  RXRB (105101393): retinoic acid receptor RXR-beta [K08525]
  RXRG (105092711): retinoic acid receptor RXR-gamma isoform X1 [K08526]
  VDR (105103804): vitamin D3 receptor [K08539]
  NR1I3 (105100102): nuclear receptor subfamily 1 group I member 3 isoform X1 [K08541]
  ESR1 (105100955): LOW QUALITY PROTEIN: estrogen receptor [K08550]
  ESR2 (105086199): estrogen receptor beta isoform X1 [K08551]
  PGR (105087195): LOW QUALITY PROTEIN: progesterone receptor [K08556]
  AR (105099630): androgen receptor [K08557]
  EPHX2 (105102229): bifunctional epoxide hydrolase 2 isoform X2 [K08726; EC 3.3.2.10, 3.1.3.76]
  BIRC5 (105092156): baculoviral IAP repeat-containing protein 5 [K08731]
  CREB5 (105095833): cyclic AMP-responsive element-binding protein 5 isoform X1 [K09047]
  CREB3L4 (105089327): cyclic AMP-responsive element-binding protein 3-like protein 4 isoform X1 [K09048]
  CREB3L2 (105091622): cyclic AMP-responsive element-binding protein 3-like protein 2 [K09048]
  CREB3 (105102288): cyclic AMP-responsive element-binding protein 3 [K09048]
  CREB3L3 (105105303): cyclic AMP-responsive element-binding protein 3-like protein 3 isoform X1 [K09048]
  CREB3L1 (105106926): cyclic AMP-responsive element-binding protein 3-like protein 1 [K09048]
  ATF6B (105090854): cyclic AMP-dependent transcription factor ATF-6 beta [K09049]
  AHR (105092885): aryl hydrocarbon receptor isoform X2 [K09093]
  ARNT (105103194): aryl hydrocarbon receptor nuclear translocator isoform X1 [K09097]
  KLF5 (105088010): Krueppel-like factor 5 [K09206]
  HSP90B1 (105097473): endoplasmin [K09487]
  CCND3 (105086756): G1/S-specific cyclin-D3 isoform X1 [K10152]
  105090457: signal transducer and activator of transcription 5A [K11223]
  STAT5B (105090456): signal transducer and activator of transcription 5B [K11224]
  KPNB1 (105106946): importin subunit beta-1 [K14293]
  KPNA6 (105085803): importin subunit alpha-6/7 [K15042]
  KPNA5 (105088334): importin subunit alpha-6/7 [K15042]
  KPNA2 (105092308): importin subunit alpha-1/8 [K15043]
  KPNA7 (105099364): importin subunit alpha-1/8 [K15043]
  BCL6 (105085834): B-cell lymphoma 6 protein [K15618]
  PTGES3 (105086350): prostaglandin E synthase 3 isoform X1 [K15730; EC 5.3.99.3]
  E2F1 (105092697): LOW QUALITY PROTEIN: transcription factor E2F1 [K17454]
  AIPL1 (105092283): aryl-hydrocarbon-interacting protein-like 1 [K17767]
  AIP (105104420): AH receptor-interacting protein isoform X1 [K17767]
  KLF4 (105087924): Krueppel-like factor 4 isoform X1 [K17846]
  FGF2 (105093669): fibroblast growth factor 2 [K18497]
  PRKCB (105094833): protein kinase C beta type isoform X1 [K19662; EC 2.7.11.13]
  PRKCG (105103265): protein kinase C gamma type [K19663; EC 2.7.11.13]
  NOTCH2 (105089487): neurogenic locus notch homolog protein 2 [K20994]
  EPHX3 (105105142): epoxide hydrolase 3 isoform X1 [K22368; EC 3.3.2.10]
  EPHX4 (105085443): epoxide hydrolase 4 [K22369; EC 3.3.-.-]
  KPNA4 (105085991): importin subunit alpha-3 isoform X1 [K23583]
  KPNA3 (105101927): importin subunit alpha-4 [K23583]
  KPNA1 (105090296): importin subunit alpha-5 [K23940]
  PAQR7 (105100669): membrane progestin receptor alpha [K25039]
  PAQR8 (105099529): membrane progestin receptor beta [K25040]
  PAQR5 (105087307): membrane progestin receptor gamma [K25041]
